1071947.4 (emmamglass/ProbioticsAndWomensHealth): D-Glutamine and D-glutamate metabolism
Organism: Pasteurella oralis
3 reactions and 4 genes.
The model file names no subsystems; reactions are grouped by the subsystem or pathway that their identifiers have in BiGG, VMH, KEGG or MetaCyc, so a group may be only a fragment of its pathway.
Gene identifiers with a prefix, such as pmu:PM0917, appear to be sequence matches in KEGG and can belong to other species.

reaction | equation | compartment | EC | gene rule | PMID
rxn00193_c: Glutamate Racemase | L-Glutamate ⇌ D-Glutamate | cytosol | 5.1.1.3 | pmu:PM0917 | -
rxn02008_c: UDP-N-acetylmuramoyl-L-alanine:D-glutamate ligase(ADP-forming) | UDP-N-acetylmuramoyl-L-alanine + D-Glutamate + ATP → UDP-N-acetylmuramoyl-L-alanyl-D-glutamate + ADP + Phosphate + H+ | cytosol | 6.3.2.9 | pdag:4362423_00240 | -
rxn02286_c: UDP-N-acetylmuramate:L-alanine ligase (ADP-forming) | ATP + L-Alanine + UDP-MurNAc → ADP + Phosphate + H+ + UDP-N-acetylmuramoyl-L-alanine | cytosol | 6.3.2.8 | nab:B1sIIB91_03505 or pul:NT08PM_1192 | -